Photosynthesis > photophosphorylation > photosystem II > PS-II complex > component PsbJ
Triticum dicoccoides, MapMan bin assignment (PLAZA 5.0)

Identifier: 1.1.1.2.4
Parent bin: Photosynthesis > photophosphorylation > photosystem II > PS-II complex

Genes assigned to this bin (4):
- TRIDC1BG007790
- TRIDC2BG018150
- TRIDC5BG007190
- TRIDC6AG022490
